XMP biosynthesis via de novo pathway in Tolypocladium ophioglossoides CBS 100239

Class: Purine metabolism. Proteins placed by automatic annotation (unreviewed entries).

Sub-pathway: XMP from IMP
Step 1 of 1: IMP dehydrogenase (EC 1.1.1.205). Genes: TOPH_04012 (A0A0L0NB30)
  IMP + NAD(+) + H2O = XMP + NADH + H(+) [RHEA:11708]
